Organism: Streptomyces calvus. Proteins placed by automatic annotation (unreviewed entries).

Sub-pathway: iminoaspartate from L-aspartate (oxidase route)
Step 1 of 1: L-aspartate oxidase (EC 1.4.3.16). Genes: CD934_16990 (A0A514JS77)
  L-aspartate + O2 = iminosuccinate + H2O2 [RHEA:25876]

Sub-pathway: nicotinate D-ribonucleotide from nicotinate
Step 1 of 1: nicotinate phosphoribosyltransferase (EC 6.3.4.21). Genes: CD934_20785 (A0A514JVC2)
  5-phospho-alpha-D-ribose 1-diphosphate + nicotinate + ATP + H2O = nicotinate beta-D-ribonucleotide + ADP + phosphate + diphosphate [RHEA:36163]

Sub-pathway: quinolinate from L-kynurenine
Step 2 of 3: kynureninase (EC 3.7.1.3). Genes: kynU (CD934_16250, A0A514JRU9), kynU (CD934_28990, A0A514JY03)
  3-hydroxy-L-kynurenine + H2O = 3-hydroxyanthranilate + L-alanine + H(+) [RHEA:25143]
  L-kynurenine + H2O = anthranilate + L-alanine + H(+) [RHEA:16813]

Sub-pathway: quinolinate from iminoaspartate
Step 1 of 1: quinolinate synthase (EC 2.5.1.72). Genes: nadA (CD934_24680, A0A514K1C9)
  iminosuccinate + dihydroxyacetone phosphate = quinolinate + phosphate + 2 H2O + H(+) [RHEA:25888]

Sub-pathway: nicotinate D-ribonucleotide from quinolinate
Step 1 of 1: nicotinate-nucleotide diphosphorylase (carboxylating) (EC 2.4.2.19). Genes: nadC (CD934_20330, A0A514JTT7), CD934_16995 (A0A514JUA2)
  nicotinate beta-D-ribonucleotide + CO2 + diphosphate = quinolinate + 5-phospho-alpha-D-ribose 1-diphosphate + 2 H(+) [RHEA:12733]

Sub-pathway: deamido-NAD(+) from nicotinate D-ribonucleotide
Step 1 of 1: nicotinate-nucleotide adenylyltransferase (EC 2.7.7.18). Genes: nadD (CD934_22410, A0A514JUV1)
  nicotinate beta-D-ribonucleotide + ATP + H(+) = deamido-NAD(+) + diphosphate [RHEA:22860]

Sub-pathway: NAD(+) from deamido-NAD(+) (L-Gln route)
Step 1 of 1: NAD(+) synthase (glutamine-hydrolyzing) (EC 6.3.5.1). Genes: nadE (CD934_24330, A0A514K1A4)
  deamido-NAD(+) + L-glutamine + ATP + H2O = L-glutamate + AMP + diphosphate + NAD(+) + H(+) [RHEA:24384]

Pathway: NAD(+) biosynthesis (cofactor biosynthesis) in Streptomyces calvus.
